A KEGG organism pathway
Organism: Nitrosospira lacus (Prokaryotes > Bacteria > Betaproteobacteria > Nitrosospira)
Derived from the reference map by orthology, which does not show that the pathway is active here.

## Reaction sequence 1
1. Phosphatidylethanolamine => Phosphatidyl-N-methylethanolamine. S-Adenosyl-L-methionine + Phosphatidylethanolamine <=> S-Adenosyl-L-homocysteine + Phosphatidyl-N-methylethanolamine (R02056, EC 2.1.1.17). Catalysed by phosphatidylethanolamine/phosphatidyl-N-methylethanolamine N-methyltransferase: EBAPG3_003830.
2. Phosphatidyl-N-methylethanolamine => Phosphatidyl-N-dimethylethanolamine. S-Adenosyl-L-methionine + Phosphatidyl-N-methylethanolamine <=> S-Adenosyl-L-homocysteine + Phosphatidyl-N-dimethylethanolamine (R03424, EC 2.1.1.71). Catalysed by phosphatidylethanolamine/phosphatidyl-N-methylethanolamine N-methyltransferase: EBAPG3_003830.
3. Phosphatidyl-N-dimethylethanolamine => Phosphatidylcholine. S-Adenosyl-L-methionine + Phosphatidyl-N-dimethylethanolamine <=> S-Adenosyl-L-homocysteine + Phosphatidylcholine (R01320, EC 2.1.1.71). Catalysed by phosphatidylethanolamine/phosphatidyl-N-methylethanolamine N-methyltransferase: EBAPG3_003830.

## Reaction sequence 2
1. Phosphatidate => CDP-diacylglycerol. CTP + Phosphatidate <=> Diphosphate + CDP-diacylglycerol (R01799, EC 2.7.7.41). Catalysed by phosphatidate cytidylyltransferase: EBAPG3_005440.
2. CDP-diacylglycerol => Phosphatidylserine. CDP-diacylglycerol + L-Serine <=> CMP + Phosphatidylserine (R01800, EC 2.7.8.8). Catalysed by CDP-diacylglycerol---serine O-phosphatidyltransferase: EBAPG3_008215, pssA (EBAPG3_004360).
3. Phosphatidylserine => Phosphatidylethanolamine. Phosphatidylserine <=> Phosphatidylethanolamine + CO2 (R02055, EC 4.1.1.65). Catalysed by phosphatidylserine decarboxylase: psd (EBAPG3_005535).

## Further reactions
* 1,2-Diacyl-sn-glycerol => Phosphatidate. ATP + 1,2-Diacyl-sn-glycerol <=> ADP + Phosphatidate (R02240, EC 2.7.1.107). Catalysed by diacylglycerol kinase (ATP): EBAPG3_004130.
* Phosphatidylcholine => Choline phosphate + 1,2-Diacyl-sn-glycerol. Phosphatidylcholine + H2O <=> 1,2-Diacyl-sn-glycerol + Choline phosphate (R01312, EC 3.1.4.3). Catalysed by phospholipase C: EBAPG3_009920.
* sn-Glycero-3-phosphocholine => sn-Glycerol 3-phosphate + Choline. sn-Glycero-3-phosphocholine + H2O <=> Choline + sn-Glycerol 3-phosphate (R01030, EC 3.1.4.46). Catalysed by glycerophosphoryl diester phosphodiesterase: EBAPG3_013450, EBAPG3_003510.
* sn-Glycerol 3-phosphate <=> Glycerone phosphate. sn-Glycerol 3-phosphate + NAD+ <=> Glycerone phosphate + NADH + H+ (R00842, EC 1.1.1.94). Catalysed by glycerol-3-phosphate dehydrogenase (NAD(P)+): EBAPG3_012340.
* 1-Acyl-sn-glycerol 3-phosphate => Phosphatidate. Phosphatidate + CoA <=> 1-Acyl-sn-glycerol 3-phosphate + Acyl-CoA (R02241, EC 2.3.1.51). Catalysed by 1-acyl-sn-glycerol-3-phosphate acyltransferase: EBAPG3_004875, EBAPG3_001695.
* sn-Glycerol 3-phosphate <=> Glycerone phosphate. sn-Glycerol 3-phosphate + NADP+ <=> Glycerone phosphate + NADPH + H+ (R00844, EC 1.1.1.94). Catalysed by glycerol-3-phosphate dehydrogenase (NAD(P)+): EBAPG3_012340.
* sn-Glycerol 3-phosphate <=> Glycerone phosphate. sn-Glycerol 3-phosphate + FAD <=> Glycerone phosphate + FADH2 (R00848, EC 1.1.5.3). Catalysed by glycerol-3-phosphate dehydrogenase subunit C: EBAPG3_011925.
* sn-Glycerol 3-phosphate => 1-Acyl-sn-glycerol 3-phosphate. Acyl phosphate + sn-Glycerol 3-phosphate <=> 1-Acyl-sn-glycerol 3-phosphate + Orthophosphate (R12241, EC 2.3.1.275). Catalysed by acyl phosphate:glycerol-3-phosphate acyltransferase: EBAPG3_013325.
* Phosphatidylethanolamine => Ethanolamine phosphate + 1,2-Diacyl-sn-glycerol. Phosphatidylethanolamine + H2O <=> 1,2-Diacyl-sn-glycerol + Ethanolamine phosphate (R02052, EC 3.1.4.3). Catalysed by phospholipase C: EBAPG3_009920.
* sn-Glycero-3-phosphoethanolamine => Ethanolamine + sn-Glycerol 3-phosphate. sn-Glycero-3-phosphoethanolamine + H2O <=> Ethanolamine + sn-Glycerol 3-phosphate (R01470, EC 3.1.4.46). Catalysed by glycerophosphoryl diester phosphodiesterase: EBAPG3_013450, EBAPG3_003510.
* CDP-diacylglycerol => Phosphatidylglycerophosphate. CDP-diacylglycerol + sn-Glycerol 3-phosphate <=> CMP + Phosphatidylglycerophosphate (R01801, EC 2.7.8.5). Catalysed by CDP-diacylglycerol---glycerol-3-phosphate 3-phosphatidyltransferase: pgsA (EBAPG3_009225).
* Phosphatidylglycerophosphate => Phosphatidylglycerol. Phosphatidylglycerophosphate + H2O <=> Phosphatidylglycerol + Orthophosphate (R02029, EC 3.1.3.27). Catalysed by phosphatidylglycerophosphatase A: EBAPG3_002490.
* Phosphatidylglycerol => 1,2-Diacyl-sn-glycerol + 1,2-Diacyl-sn-glycerol. Phosphatidylglycerol + H2O <=> 1,2-Diacyl-sn-glycerol + sn-Glycerol 3-phosphate (R02027, EC 3.1.4.3). Catalysed by phospholipase C: EBAPG3_009920.
* Phosphatidylglycerol => Cardiolipin. 2 Phosphatidylglycerol <=> Cardiolipin + Glycerol (R07390, EC 2.7.8.-). Catalysed by cardiolipin synthase A/B: cls (EBAPG3_007325), EBAPG3_011370.

Name of this pathway: Glycerophospholipid metabolism - Nitrosospira lacus
KEGG pathway nlc00564
Class: Metabolism > Lipid metabolism

## Modules complete in this genome
* Phosphatidylcholine (PC) biosynthesis, PE => PC (M00091)
* Phosphatidylethanolamine (PE) biosynthesis, PA => PS => PE (M00093)
